One subsystem of Aeromonas_bestiarum_S11_bc11_testmultiplegenomes (TheMEMOLab/SalmonMicrobialGenomeAtlas_SMGA), a genome-scale metabolic model of Aeromonas bestiarum: 8 reactions and 7 genes.
The model file names no subsystems; reactions are grouped by the subsystem or pathway that their identifiers have in BiGG, VMH, KEGG or MetaCyc, so a group may be only a fragment of its pathway.

1. ATP D fructose 1 phosphate 6 phosphotransferase, EC 2.7.1.56
   ATP + D-Fructose 1-phosphate -> H+ + ADP + D-Fructose 1,6-bisphosphate  (cytosol)
   Genes: Aeromonas_bestiarum_S11_bc11__testmultiplegenomes.RAST.CDS.2435

2. L Rhamnose ketol isomerase, EC 5.3.1.14
   L-Rhamnose <-> L-Rhamnulose  (cytosol)
   Genes: Aeromonas_bestiarum_S11_bc11__testmultiplegenomes.RAST.CDS.3807

3. ATP L rhamnulose 1 phosphotransferase, EC 2.7.1.5
   ATP + L-Rhamnulose -> H+ + ADP + L-Rhamnulose 1-phosphate  (cytosol)
   Genes: Aeromonas_bestiarum_S11_bc11__testmultiplegenomes.RAST.CDS.3808

4. L Rhamnulose 1 phosphate lactaldehyde lyase, EC 4.1.2.19
   L-Rhamnulose 1-phosphate <-> Dihydroxyacetone phosphate + L-Lactaldehyde  (cytosol)
   Genes: Aeromonas_bestiarum_S11_bc11__testmultiplegenomes.RAST.CDS.3813 or Aeromonas_bestiarum_S11_bc11__testmultiplegenomes.RAST.CDS.3814

5. D Fructose 1 phosphate D glyceraldehyde 3 phosphate lyase, EC 4.1.2.13
   D-Fructose 1-phosphate <-> Dihydroxyacetone phosphate + D-Glyceraldehyde  (cytosol)
   Genes: Aeromonas_bestiarum_S11_bc11__testmultiplegenomes.RAST.CDS.1147

6. L Rhamnose ketol isomerase, EC 5.3.1.14
   beta-L-Rhamnose <-> L-Rhamnulose  (cytosol)
   Genes: Aeromonas_bestiarum_S11_bc11__testmultiplegenomes.RAST.CDS.3807

7. L Rhamnose ketol isomerase, EC 5.3.1.14
   alpha-L-Rhamnose <-> L-Rhamnulose  (cytosol)
   Genes: Aeromonas_bestiarum_S11_bc11__testmultiplegenomes.RAST.CDS.3807

8. Protein Npai phosphohistidine sugar Npai phosphotransferase, EC 2.7.1.69
   L Sorbose + nprsphis <-> srbL1p + phis  (cytosol)
   Genes: Aeromonas_bestiarum_S11_bc11__testmultiplegenomes.RAST.CDS.3408

Genes: Aeromonas_bestiarum_S11_bc11__testmultiplegenomes.RAST.CDS.2435, Aeromonas_bestiarum_S11_bc11__testmultiplegenomes.RAST.CDS.3813, Aeromonas_bestiarum_S11_bc11__testmultiplegenomes.RAST.CDS.3814, Aeromonas_bestiarum_S11_bc11__testmultiplegenomes.RAST.CDS.3807, Aeromonas_bestiarum_S11_bc11__testmultiplegenomes.RAST.CDS.1147, Aeromonas_bestiarum_S11_bc11__testmultiplegenomes.RAST.CDS.3808, Aeromonas_bestiarum_S11_bc11__testmultiplegenomes.RAST.CDS.3408

Subsystem: Fructose and mannose metabolism